MapMan bin: Protein modification > phosphorylation > STE protein kinase superfamily > protein kinase (MAP4K)
Species: Oryza alta
Database: MapMan bin assignment (PLAZA 5.0)
Identifier: 18.4.2.3
Parent bin: Protein modification > phosphorylation > STE protein kinase superfamily

Genes assigned to this bin (15):
GWHGAZTO009405 GWHGAZTO087219 GWHGAZTO072814 GWHGAZTO021770 GWHGAZTO026746 GWHGAZTO091592 GWHGAZTO076639 GWHGAZTO061720 GWHGAZTO000106 GWHGAZTO075915 GWHGAZTO016820 GWHGAZTO038503 GWHGAZTO044077 GWHGAZTO068559 GWHGAZTO021205
